Pyrimidine metabolism - Halobacillus salinarum
KEGG pathway hsan00240
Organism: Halobacillus salinarum (Prokaryotes > Bacteria > Bacilli > Halobacillus)
Projected from a reference pathway through KEGG orthologs, so not all of it need apply to this organism.
Only part of this genome's gene assignments is listed here.
Class: Metabolism > Nucleotide metabolism

## Pyrimidine ribonucleotide biosynthesis, UMP => UDP/UTP,CDP/CTP (module M00052, complete in this genome)
Step 1: UMP <=> UDP. ATP + UMP <=> ADP + UDP (R00158, EC 2.7.4.22). Catalysed by uridylate kinase: pyrH (MUN89_13840), pyrH (MUN89_16865).
Step 2: UDP <=> UTP. ATP + UDP <=> ADP + UTP (R00156, EC 2.7.4.6). Catalysed by nucleoside-diphosphate kinase: ndk (MUN89_12090).
Step 3: UTP => CTP. ATP + UTP + Ammonia <=> ADP + Orthophosphate + CTP (R00571, EC 6.3.4.2). Catalysed by CTP synthase: MUN89_05080. Alternatively: ATP + UTP + L-Glutamine + H2O <=> ADP + Orthophosphate + CTP + L-Glutamate (R00573, EC 6.3.4.2). Catalysed by CTP synthase: MUN89_05080.
Step 4: CTP <=> CDP. ATP + CDP <=> ADP + CTP (R00570, EC 2.7.4.6). Catalysed by nucleoside-diphosphate kinase: ndk.

## Deoxyribonucleotide biosynthesis, ADP/GDP/CDP/UDP => dATP/dGTP/dCTP/dUTP (module M00053, complete in this genome)
Step 1: ADP => dADP. dADP + Thioredoxin disulfide + H2O <=> Thioredoxin + ADP (R02017, EC 1.17.4.1). Catalysed by ribonucleoside-diphosphate reductase alpha chain: MUN89_00045; ribonucleoside-diphosphate reductase beta chain: MUN89_00050.
Step 2: dADP => dATP. ATP + dADP <=> ADP + dATP (R01137, EC 2.7.4.6). Catalysed by nucleoside-diphosphate kinase: ndk.
Step 3: New starting compound: GDP => dGDP. dGDP + Thioredoxin disulfide + H2O <=> GDP + Thioredoxin (R02019, EC 1.17.4.1). Catalysed by ribonucleoside-diphosphate reductase alpha chain: MUN89_00045; ribonucleoside-diphosphate reductase beta chain: MUN89_00050.
Step 4: dGDP => dGTP. ATP + dGDP <=> ADP + dGTP (R01857, EC 2.7.4.6). Catalysed by nucleoside-diphosphate kinase: ndk.
Step 5: New starting compound: CDP => dCDP. dCDP + Thioredoxin disulfide + H2O <=> Thioredoxin + CDP (R02024, EC 1.17.4.1). Catalysed by ribonucleoside-diphosphate reductase alpha chain: MUN89_00045; ribonucleoside-diphosphate reductase beta chain: MUN89_00050.
Step 6: dCDP <=> dCTP. ATP + dCDP <=> ADP + dCTP (R02326, EC 2.7.4.6). Catalysed by nucleoside-diphosphate kinase: ndk.
Step 7: New starting compound: UDP => dUDP. dUDP + Thioredoxin disulfide + H2O <=> Thioredoxin + UDP (R02018, EC 1.17.4.1). Catalysed by ribonucleoside-diphosphate reductase alpha chain: MUN89_00045; ribonucleoside-diphosphate reductase beta chain: MUN89_00050.
Step 8: dUDP <=> dUTP. ATP + dUDP <=> ADP + dUTP (R02331, EC 2.7.4.6). Catalysed by nucleoside-diphosphate kinase: ndk.

## De novo pyrimidine biosynthesis, glutamine (+ PRPP) => UMP (module M00051, partly present)
Step 1: L-Glutamine => Carbamoyl phosphate. 2 ATP + L-Glutamine + HCO3- + H2O <=> 2 ADP + Orthophosphate + L-Glutamate + Carbamoyl phosphate (R00575, EC 6.3.5.5). Catalysed by carbamoyl-phosphate synthase large subunit: MUN89_04100, carB (MUN89_14320); carbamoyl-phosphate synthase small subunit: MUN89_04090, MUN89_14325.
Step 2: Carbamoyl phosphate => N-Carbamoyl-L-aspartate. Carbamoyl phosphate + L-Aspartate <=> Orthophosphate + N-Carbamoyl-L-aspartate (R01397, EC 2.1.3.2). Catalysed by aspartate carbamoyltransferase catalytic subunit: MUN89_14335.
Step 3: N-Carbamoyl-L-aspartate <=> (S)-Dihydroorotate. (S)-Dihydroorotate + H2O <=> N-Carbamoyl-L-aspartate (R01993, EC 3.5.2.3). Catalysed by dihydroorotase: MUN89_14330, MUN89_20450.
Step 4: (S)-Dihydroorotate <=> Orotate. (S)-Dihydroorotate + NAD+ <=> Orotate + H+ + NADH (R01869, EC 1.3.1.14). Catalysed by dihydroorotate dehydrogenase (NAD+) catalytic subunit: MUN89_14310.
Step 5: Orotate + 5-Phospho-alpha-D-ribose 1-diphosphate <=> Orotidine 5'-phosphate. Orotidine 5'-phosphate + Diphosphate <=> Orotate + 5-Phospho-alpha-D-ribose 1-diphosphate (R01870, EC 2.4.2.10). Catalysed by orotate phosphoribosyltransferase: pyrE (MUN89_14300).
Step 6: Orotidine 5'-phosphate => UMP. Orotidine 5'-phosphate <=> UMP + CO2 (R00965, EC 4.1.1.23). Catalysed by orotidine-5'-phosphate decarboxylase: pyrF (MUN89_14305).

## Pyrimidine deoxyribonucleotide biosynthesis, UDP => dTTP (module M00938, partly present)
Step 1: UDP => dUDP. Reaction R02018 (MUN89_00045, MUN89_00050), as in step 7 of module M00053.
Step 2: dUDP <=> dUTP. Reaction R02331 (ndk), as in step 8 of module M00053.
Step 3: dUTP => dUMP. Reaction R02100.
Step 4: dUMP => dTMP. dUMP + 5,10-Methylenetetrahydrofolate <=> Dihydrofolate + dTMP (R02101, EC 2.1.1.45). Catalysed by thymidylate synthase: MUN89_12425.
Step 5: dTMP => dTDP. ATP + dTMP <=> ADP + dTDP (R02094, EC 2.7.4.9). Catalysed by dTMP kinase: tmk (MUN89_01635).
Step 6: dTDP <=> dTTP. ATP + dTDP <=> ADP + dTTP (R02093, EC 2.7.4.6). Catalysed by nucleoside-diphosphate kinase: ndk.

## Further reactions
- 3-Ureidopropionate => beta-Alanine. 3-Ureidopropionate + H2O <=> beta-Alanine + CO2 + Ammonia (R00905, EC 3.5.1.6). Catalysed by beta-ureidopropionase / N-carbamoyl-L-amino-acid hydrolase: MUN89_15195, MUN89_20885.
- (R)-3-Ureidoisobutyrate => (R)-3-Amino-2-methylpropanoate. (R)-3-Ureidoisobutyrate + H2O <=> (R)-3-Amino-2-methylpropanoate + CO2 + Ammonia (R04666, EC 3.5.1.6). Catalysed by beta-ureidopropionase / N-carbamoyl-L-amino-acid hydrolase: MUN89_15195, MUN89_20885.
- Uracil => UMP. UMP + Diphosphate <=> Uracil + 5-Phospho-alpha-D-ribose 1-diphosphate (R00966, EC 2.4.2.9). Catalysed by uracil phosphoribosyltransferase: upp (MUN89_05215); pyrimidine operon attenuation protein / uracil phosphoribosyltransferase: pyrR (MUN89_14345).
- UMP => Uridine. UMP + H2O <=> Uridine + Orthophosphate (R00963, EC 3.1.3.5). Catalysed by 2',3'-cyclic-nucleotide 2'-phosphodiesterase / 3'-nucleotidase / 5'-nucleotidase: MUN89_07125.
- Uridine => UMP. ATP + Uridine <=> ADP + UMP (R00964, EC 2.7.1.48). Catalysed by uridine kinase: MUN89_09585, udk (MUN89_10530).
- Uridine => UMP. UTP + Uridine <=> UDP + UMP (R00967). Catalysed by uridine kinase: MUN89_09585, udk.
- Uridine => UMP. GTP + Uridine <=> GDP + UMP (R00968, EC 2.7.1.48). Catalysed by uridine kinase: MUN89_09585, udk.
- Uridine => UMP. ITP + Uridine <=> IDP + UMP (R00970). Catalysed by uridine kinase: MUN89_09585, udk.
- Uridine <=> Uracil. Uridine + Orthophosphate <=> Uracil + alpha-D-Ribose 1-phosphate (R01876, EC 2.4.2.2). Catalysed by pyrimidine-nucleoside phosphorylase: MUN89_11725.
- Uridine => UMP. dGTP + Uridine <=> dGDP + UMP (R01880). Catalysed by uridine kinase: MUN89_09585, udk.
- Uridine => UMP. dTTP + Uridine <=> dTDP + UMP (R02097). Catalysed by uridine kinase: MUN89_09585, udk.
- Uridine => UMP. dCTP + Uridine <=> dCDP + UMP (R02327). Catalysed by uridine kinase: MUN89_09585, udk.
- Uridine => UMP. dUTP + Uridine <=> dUDP + UMP (R02332). Catalysed by uridine kinase: MUN89_09585, udk.
- dUMP => dUDP. ATP + dUMP <=> ADP + dUDP (R02098, EC 2.7.4.9). Catalysed by dTMP kinase: tmk.
- dUMP => Deoxyuridine. dUMP + H2O <=> Deoxyuridine + Orthophosphate (R02102, EC 3.1.3.5). Catalysed by 2',3'-cyclic-nucleotide 2'-phosphodiesterase / 3'-nucleotidase / 5'-nucleotidase: MUN89_07125.
- Deoxyuridine => dUMP. ATP + Deoxyuridine <=> ADP + dUMP (R02099, EC 2.7.1.21). Catalysed by thymidine kinase: MUN89_05130.
- Deoxyuridine <=> Uracil. Deoxyuridine + Orthophosphate <=> Uracil + 2-Deoxy-D-ribose 1-phosphate (R02484, EC 2.4.2.2). Catalysed by pyrimidine-nucleoside phosphorylase: MUN89_11725.
- dTMP => Thymidine. dTMP + H2O <=> Thymidine + Orthophosphate (R01569, EC 3.1.3.5). Catalysed by 2',3'-cyclic-nucleotide 2'-phosphodiesterase / 3'-nucleotidase / 5'-nucleotidase: MUN89_07125.
- Thymidine => dTMP. ATP + Thymidine <=> ADP + dTMP (R01567, EC 2.7.1.21). Catalysed by thymidine kinase: MUN89_05130.
- Thymidine <=> Thymine + 2-Deoxy-D-ribose 1-phosphate. Thymidine + Orthophosphate <=> Thymine + 2-Deoxy-D-ribose 1-phosphate (R01570, EC 2.4.2.2). Catalysed by pyrimidine-nucleoside phosphorylase: MUN89_11725.
- Cytosine <=> Cytidine. Cytidine + Orthophosphate <=> Cytosine + alpha-D-Ribose 1-phosphate (R02296, EC 2.4.2.2). Catalysed by pyrimidine-nucleoside phosphorylase: MUN89_11725.
- Cytidine => CMP. ATP + Cytidine <=> ADP + CMP (R00513, EC 2.7.1.48). Catalysed by uridine kinase: MUN89_09585, udk.
- CMP => Cytidine. CMP + H2O <=> Cytidine + Orthophosphate (R00511, EC 3.1.3.5). Catalysed by 2',3'-cyclic-nucleotide 2'-phosphodiesterase / 3'-nucleotidase / 5'-nucleotidase: MUN89_07125.
- Cytidine => CMP. UTP + Cytidine <=> UDP + CMP (R00516). Catalysed by uridine kinase: MUN89_09585, udk.
- CMP <=> CDP. ATP + CMP <=> ADP + CDP (R00512, EC 2.7.4.25). Catalysed by CMP/dCMP kinase: cmk (MUN89_11995).
- dCMP => dUMP. dCMP + H2O <=> dUMP + Ammonia (R01663, EC 3.5.4.12). Catalysed by dCMP deaminase: MUN89_10645.
- dCMP => Deoxycytidine. dCMP + H2O <=> Deoxycytidine + Orthophosphate (R01664, EC 3.1.3.5). Catalysed by 2',3'-cyclic-nucleotide 2'-phosphodiesterase / 3'-nucleotidase / 5'-nucleotidase: MUN89_07125.
- Deoxycytidine => dCMP. ATP + Deoxycytidine <=> ADP + dCMP (R01666, EC 2.7.1.74). Catalysed by deoxyadenosine/deoxycytidine kinase: MUN89_01840.
- dCMP <=> dCDP. ATP + dCMP <=> ADP + dCDP (R01665, EC 2.7.4.25). Catalysed by CMP/dCMP kinase: cmk.
- 2'-Deoxy-5-hydroxymethylcytidine-5'-diphosphate => 2'-Deoxy-5-hydroxymethylcytidine-5'-triphosphate. 2'-Deoxy-5-hydroxymethylcytidine-5'-diphosphate + ATP <=> 2'-Deoxy-5-hydroxymethylcytidine-5'-triphosphate + ADP (R00139, EC 2.7.4.6). Catalysed by nucleoside-diphosphate kinase: ndk.
- Deoxycytidine => Deoxyuridine. Deoxycytidine + H2O <=> Deoxyuridine + Ammonia (R02485, EC 3.5.4.5). Catalysed by cytidine deaminase: cdd (MUN89_12285).
- dCTP => dUTP. dCTP + H2O <=> dUTP + Ammonia (R02325, EC 3.5.4.13). Catalysed by dCTP deaminase: dcd (MUN89_00910), dcd (MUN89_21010).
- Cytidine => CMP. GTP + Cytidine <=> GDP + CMP (R00517, EC 2.7.1.48). Catalysed by uridine kinase: MUN89_09585, udk.
- Cytidine => CMP. dATP + Cytidine <=> dADP + CMP (R01548). Catalysed by uridine kinase: MUN89_09585, udk.
- Cytidine => Uridine. Cytidine + H2O <=> Uridine + Ammonia (R01878, EC 3.5.4.5). Catalysed by cytidine deaminase: cdd.
- Cytidine => CMP. dGTP + Cytidine <=> dGDP + CMP (R02091). Catalysed by uridine kinase: MUN89_09585, udk.
- Cytidine => CMP. dCTP + Cytidine <=> dCDP + CMP (R02371). Catalysed by uridine kinase: MUN89_09585, udk.
- Cytidine => CMP. dUTP + Cytidine <=> dUDP + CMP (R02372). Catalysed by uridine kinase: MUN89_09585, udk.
- 2',3'-Cyclic UMP => 3'-UMP. 2',3'-Cyclic UMP + H2O <=> 3'-UMP (R03538, EC 3.1.4.16). Catalysed by 2',3'-cyclic-nucleotide 2'-phosphodiesterase / 3'-nucleotidase / 5'-nucleotidase: MUN89_07125; 2',3'-cyclic-nucleotide 2'-phosphodiesterase: MUN89_13620.
- 3'-UMP => Uridine. 3'-UMP + H2O <=> Uridine + Orthophosphate (R01877, EC 3.1.3.6). Catalysed by 2',3'-cyclic-nucleotide 2'-phosphodiesterase / 3'-nucleotidase / 5'-nucleotidase: MUN89_07125.
- 2',3'-Cyclic CMP => 3'-CMP. 2',3'-Cyclic CMP + H2O <=> 3'-CMP (R03929, EC 3.1.4.16). Catalysed by 2',3'-cyclic-nucleotide 2'-phosphodiesterase / 3'-nucleotidase / 5'-nucleotidase: MUN89_07125; 2',3'-cyclic-nucleotide 2'-phosphodiesterase: MUN89_13620.
- 3'-CMP => Cytidine. 3'-CMP + H2O <=> Cytidine + Orthophosphate (R02370, EC 3.1.3.6). Catalysed by 2',3'-cyclic-nucleotide 2'-phosphodiesterase / 3'-nucleotidase / 5'-nucleotidase: MUN89_07125.

## Modules complete in this genome
- Pyrimidine ribonucleotide biosynthesis, UMP => UDP/UTP,CDP/CTP (M00052)
- Deoxyribonucleotide biosynthesis, ADP/GDP/CDP/UDP => dATP/dGTP/dCTP/dUTP (M00053)
